# Cell wall organisation > pectin > modification and degradation > polygalacturonase activities

Organism: Petunia axillaris
Source: MapMan bin assignment (PLAZA 5.0)

Cell wall organisation > pectin > modification and degradation > polygalacturonase activities > polygalacturonase (QRT2) (2):
Peaxi162Scf00493g00319, Peaxi162Scf01287g00111

Cell wall organisation > pectin > modification and degradation > polygalacturonase activities > polygalacturonase (QRT3) (2):
Peaxi162Scf00199g01019, Peaxi162Scf00199g00105

Cell wall organisation > pectin > modification and degradation > polygalacturonase activities > polygalacturonase (PGX1) (1):
Peaxi162Scf00515g00134

Cell wall organisation > pectin > modification and degradation > polygalacturonase activities > non-catalytic polygalacturonase regulator (2):
Peaxi162Scf00338g00230, Peaxi162Scf00017g00288

Identifier: 21.3.5.1
Parent bin: Cell wall organisation > pectin > modification and degradation
Child terms with annotated genes: Cell wall organisation > pectin > modification and degradation > polygalacturonase activities > polygalacturonase (QRT2) (2); Cell wall organisation > pectin > modification and degradation > polygalacturonase activities > polygalacturonase (QRT3) (2); Cell wall organisation > pectin > modification and degradation > polygalacturonase activities > polygalacturonase (PGX1) (1); Cell wall organisation > pectin > modification and degradation > polygalacturonase activities > non-catalytic polygalacturonase regulator (2)
